Protein glycosylation in Dictyocaulus viviparus

Class: Protein modification. Proteins placed by automatic annotation (unreviewed entries).

Member: alpha-1,3-mannosyl-glycoprotein 2-beta-N-acetylglucosaminyltransferase (EC 2.4.1.101). Genes: DICVIV_12201 (A0A0D8XB61), DICVIV_12200 (A0A0D8XDH1), DICVIV_08610 (A0A0D8XNG6)
  N(4)-(alpha-D-Man-(1->3)-[alpha-D-Man-(1->3)-[alpha-D-Man-(1->6)]-alpha-D-Man-(1->6)]-beta-D-Man-(1->4)-beta-D-GlcNAc-(1->4)-beta-D-GlcNAc)-L-asparaginyl-[protein] (N-glucan mannose isomer 5A1,2) + UDP-N-acetyl-alpha-D-glucosamine = N(4)-{beta-D-GlcNAc-(1->2)-alpha-D-Man-(1->3)-[alpha-D-Man-(1->3)-[alpha-D-Man-(1->6)]-alpha-D-Man-(1->6)]-beta-D-Man-(1->4)-beta-D-GlcNAc-(1->4)-beta-D-GlcNAc}-L-asparaginyl-[protein] + UDP + H(+) [RHEA:11456]
Member: alpha-1,6-mannosyl-glycoprotein 2-beta-N-acetylglucosaminyltransferase (EC 2.4.1.143). Genes: DICVIV_11397 (A0A0D8XJW0)
  an N(4)-{beta-D-GlcNAc-(1->2)-alpha-D-Man-(1->3)-[alpha-D-Man-(1->6)]-beta-D-Man-(1->4)-beta-D-GlcNAc-(1->4)-beta-D-GlcNAc}-L-asparaginyl-[protein] + UDP-N-acetyl-alpha-D-glucosamine = N(4)-{beta-D-GlcNAc-(1->2)-alpha-D-Man-(1->3)-[beta-D-GlcNAc-(1->2)-alpha-D-Man-(1->6)]-beta-D-Man-(1->4)-beta-D-GlcNAc-(1->4)-beta-D-GlcNAc}-L-asparaginyl-[protein] + UDP + H(+) [RHEA:12941]
Member: UDP-N-acetylglucosamine--dolichyl-phosphate N-acetylglucosaminephosphotransferase (EC 2.7.8.15). Genes: DICVIV_01628 (A0A0D8Y5L4)
  a di-trans,poly-cis-dolichyl phosphate + UDP-N-acetyl-alpha-D-glucosamine = an N-acetyl-alpha-D-glucosaminyl-diphospho-di-trans,poly-cis-dolichol + UMP [RHEA:13289]
Member: alpha-1,6-mannosyl-glycoprotein 6-beta-N-acetylglucosaminyltransferase (EC 2.4.1.155). Genes: DICVIV_07893 (A0A0D8XN16), DICVIV_07894 (A0A0D8XQH1)
  N(4)-{beta-D-GlcNAc-(1->2)-[beta-D-GlcNAc-(1->4)]-alpha-D-Man-(1->3)-[beta-D-GlcNAc-(1->2)-alpha-D-Man-(1->6)]-beta-D-Man-(1->4)-beta-D-GlcNAc-(1->4)-beta-D-GlcNAc}-L-asparaginyl-[protein] + UDP-N-acetyl-alpha-D-glucosamine = N(4)-{beta-D-GlcNAc-(1->2)-[beta-D-GlcNAc-(1->4)]-alpha-D-Man-(1->3)-[beta-D-GlcNAc-(1->2)-[beta-D-GlcNAc-(1->6)]-alpha-D-Man-(1->6)]-beta-D-Man-(1->4)-beta-D-GlcNAc-(1->4)-beta-D-GlcNAc}-L-asparaginyl-[protein] + UDP + H(+) [RHEA:16921]
Member: dolichyl-phosphate-mannose--protein mannosyltransferase (EC 2.4.1.109). Genes: DICVIV_03854 (A0A0D8Y5Y0)
  a di-trans,poly-cis-dolichyl beta-D-mannosyl phosphate + L-seryl-[protein] = 3-O-(alpha-D-mannosyl)-L-seryl-[protein] + a di-trans,poly-cis-dolichyl phosphate + H(+) [RHEA:17377]
  a di-trans,poly-cis-dolichyl beta-D-mannosyl phosphate + L-threonyl-[protein] = 3-O-(alpha-D-mannosyl)-L-threonyl-[protein] + a di-trans,poly-cis-dolichyl phosphate + H(+) [RHEA:53396]
Member: dolichyl-phosphate beta-D-mannosyltransferase (EC 2.4.1.83). Genes: DICVIV_06730 (A0A0D8XRC7)
  a di-trans,poly-cis-dolichyl phosphate + GDP-alpha-D-mannose = a di-trans,poly-cis-dolichyl beta-D-mannosyl phosphate + GDP [RHEA:21184]
Member: dolichyl-diphosphooligosaccharide--protein glycotransferase (EC 2.4.99.18). Genes: DICVIV_07341 (A0A0D8XW55)
  a di-trans,poly-cis-dolichyl diphosphooligosaccharide + L-asparaginyl-[protein] = N(4)-(oligosaccharide-(1->4)-N-acetyl-beta-D-glucosaminyl-(1->4)-N-acetyl-beta-D-glucosaminyl)-L-asparaginyl-[protein] + a di-trans,poly-cis-dolichyl diphosphate + H(+) [RHEA:22980]
Member: galactosylgalactosylxylosylprotein 3-beta-glucuronosyltransferase (EC 2.4.1.135). Genes: DICVIV_06157 (A0A0D8XT15), DICVIV_04362 (A0A0D8XXY7), DICVIV_05027 (A0A0D8XYD2), DICVIV_04360 (A0A0D8Y4M9)
  3-O-(beta-D-galactosyl-(1->3)-beta-D-galactosyl-(1->4)-beta-D-xylosyl)-L-seryl-[protein] + UDP-alpha-D-glucuronate = 3-O-(beta-D-GlcA-(1->3)-beta-D-Gal-(1->3)-beta-D-Gal-(1->4)-beta-D-Xyl)-L-seryl-[protein] + UDP + H(+) [RHEA:24168]
Member: GDP-Man:Man2GlcNAc2-PP-dolichol alpha-1,6-mannosyltransferase (EC 2.4.1.257); GDP-Man:Man1GlcNAc2-PP-dolichol alpha-1,3-mannosyltransferase (EC 2.4.1.132). Genes: DICVIV_13312 (A0A0D8X862), DICVIV_07299 (A0A0D8XQ20)
  an alpha-D-Man-(1->3)-beta-D-Man-(1->4)-beta-D-GlcNAc-(1->4)-alpha-D-GlcNAc-diphospho-di-trans,poly-cis-dolichol + GDP-alpha-D-mannose = an alpha-D-Man-(1->3)-[alpha-D-Man-(1->6)]-beta-D-Man-(1->4)-beta-D-GlcNAc-(1->4)-alpha-D-GlcNAc-diphospho-di-trans,poly-cis-dolichol + GDP + H(+) [RHEA:29519]
  a beta-D-Man-(1->4)-beta-D-GlcNAc-(1->4)-alpha-D-GlcNAc-diphospho-di-trans,poly-cis-dolichol + GDP-alpha-D-mannose = an alpha-D-Man-(1->3)-beta-D-Man-(1->4)-beta-D-GlcNAc-(1->4)-alpha-D-GlcNAc-diphospho-di-trans,poly-cis-dolichol + GDP + H(+) [RHEA:29515]
Member: dolichyl-P-Man:Man7GlcNAc2-PP-dolichol alpha-1,6-mannosyltransferase (EC 2.4.1.260). Genes: DICVIV_00149 (A0A0D8YAG2)
  an alpha-D-Man-(1->2)-alpha-D-Man-(1->2)-alpha-D-Man-(1->3)-[alpha-D-Man-(1->2)-alpha-D-Man-(1->3)-alpha-D-Man-(1->6)]-beta-D-Man-(1->4)-beta-D-GlcNAc-(1->4)-alpha-D-GlcNAc-diphospho-di-trans,poly-cis-dolichol + a di-trans,poly-cis-dolichyl beta-D-mannosyl phosphate = an alpha-D-Man-(1->2)-alpha-D-Man-(1->2)-alpha-D-Man-(1->3)-[alpha-D-Man-(1->2)-alpha-D-Man-(1->3)-[alpha-D-Man-(1->6)]-alpha-D-Man-(1->6)]-beta-D-Man-(1->4)-beta-D-GlcNAc-(1->4)-alpha-D-GlcNAc-diphospho-di-trans,poly-cis-dolichol + a di-trans,poly-cis-dolichyl phosphate + H(+) [RHEA:29535]
Member: ditrans,polycis-polyprenyl diphosphate synthase [(2E,6E)-farnesyl diphosphate specific] (EC 2.5.1.87). Genes: DICVIV_01678 (A0A0D8Y7X3)
  n isopentenyl diphosphate + (2E,6E)-farnesyl diphosphate = a di-trans,poly-cis-polyprenyl diphosphate + n diphosphate [RHEA:53008]
Member. Genes: DICVIV_12692 (A0A0D8XG36)
  N(4)-(alpha-D-Man-(1->2)-alpha-D-Man-(1->2)-alpha-D-Man-(1->3)-[alpha-D-Man-(1->2)-alpha-D-Man-(1->3)-[alpha-D-Man-(1->2)-alpha-D-Man-(1->6)]-alpha-D-Man-(1->6)]-beta-D-Man-(1->4)-beta-D-GlcNAc-(1->4)-beta-D-GlcNAc)-L-asparaginyl-[protein] (N-glucan mannose isomer 9A1,2,3B1,2,3) + UDP-alpha-D-glucose = N(4)-(alpha-D-Glc-(1->3)-alpha-D-Man-(1->2)-alpha-D-Man-(1->2)-alpha-D-Man-(1->3)-[alpha-D-Man-(1->2)-alpha-D-Man-(1->3)-[alpha-D-Man-(1->2)-alpha-D-Man-(1->6)]-alpha-D-Man-(1->6)]-beta-D-Man-(1->4)-beta-D-GlcNAc-(1->4)-beta-D-GlcNAc)-L-asparaginyl-[protein] + UDP + H(+) [RHEA:61304]
Member: peptide-O-fucosyltransferase (EC 2.4.1.221). Genes: DICVIV_07104 (A0A0D8XSV2)
  L-seryl-[protein] + GDP-beta-L-fucose = 3-O-(alpha-L-fucosyl)-L-seryl-[protein] + GDP + H(+) [RHEA:63644]
  L-threonyl-[protein] + GDP-beta-L-fucose = 3-O-(alpha-L-fucosyl)-L-threonyl-[protein] + GDP + H(+) [RHEA:70491]
Member: polyprenal reductase (EC 1.3.1.94). Genes: DICVIV_11948 (A0A0D8XBU3)
  a di-trans,poly-cis-dolichal + NADP(+) = a di-trans,poly-cis-polyprenal + NADPH + H(+) [RHEA:80727]
Other members. Genes: DICVIV_12681 (A0A0D8X9S3), DICVIV_12524 (A0A0D8XA80), DICVIV_10990 (A0A0D8XEE7), DICVIV_12937 (A0A0D8XF76), DICVIV_10754 (A0A0D8XF94), DICVIV_09331 (A0A0D8XJ87), DICVIV_08923 (A0A0D8XKC6), DICVIV_09218 (A0A0D8XLV1), DICVIV_08093 (A0A0D8XMV8), DICVIV_10257 (A0A0D8XMZ1), DICVIV_10218 (A0A0D8XN24), DICVIV_07531 (A0A0D8XP46), DICVIV_07797 (A0A0D8XQR3), DICVIV_09054 (A0A0D8XR92), DICVIV_06541 (A0A0D8XRX0), DICVIV_05544 (A0A0D8XUT5), DICVIV_04206 (A0A0D8XYV0), DICVIV_04550 (A0A0D8XZP8), DICVIV_03264 (A0A0D8Y1M6), DICVIV_02166 (A0A0D8Y4I4), DICVIV_02118 (A0A0D8Y686), DICVIV_00623 (A0A0D8Y8R7), DICVIV_02475 (A0A0D8Y9W3), DICVIV_01206 (A0A0D8YDC8)
